Non-phosphorylated Entner-Doudoroff pathway in Thermosynechococcus vestitus BP-1

Genome GCF_000011345.1 (Cyanobacteriota); 3 of 11 orthologous groups present.

- Gdh, Glucose 1-dehydrogenase (COG1063; EC 1.1.1.47): TLL_RS04905 (WP_164920792.1, 349 aa), TLL_RS07280 (WP_164920875.1, 350 aa)
  (1) D-glucose + NADP(+) = D-glucono-1,5-lactone + NADPH + H(+). (2) D-glucose + NAD(+) = D-glucono-1,5-lactone + NADH + H(+)
- GntF, Gluconate kinase (COG1070; EC 2.7.1.12): TLL_RS06545 (WP_164920846.1, 427 aa)
  D-gluconate + ATP = 6-phospho-D-gluconate + ADP + H(+)
- Gad, Gluconate dehydratase (COG4948; EC 4.2.1.39): TLL_RS05945 (WP_011057016.1, 322 aa)
  D-gluconate = 2-dehydro-3-deoxy-D-gluconate + H2O
Not found in this genome: Gld (COG2303), Gnl (COG3386), GntK (COG3265), CutA (COG1529), CutB (COG1319), CutC (COG2080), GckA (COG2379), GarK (COG1929)
